(R)-pantothenate biosynthesis in Shewanella aestuarii

Class: Cofactor biosynthesis. Proteins placed by automatic annotation (unreviewed entries).

Sub-pathway: (R)-pantoate from 3-methyl-2-oxobutanoate
Step 1 of 2: 3-methyl-2-oxobutanoate hydroxymethyltransferase (EC 2.1.2.11). Genes: panB (HBH39_03260, A0A6G9QGH5)
  (6R)-5,10-methylene-5,6,7,8-tetrahydrofolate + 3-methyl-2-oxobutanoate + H2O = 2-dehydropantoate + (6S)-5,6,7,8-tetrahydrofolate [RHEA:11824]
Step 2 of 2: 2-dehydropantoate 2-reductase (EC 1.1.1.169). Genes: HBH39_03755 (A0A6G9QGX1)
  (R)-pantoate + NADP(+) = 2-dehydropantoate + NADPH + H(+) [RHEA:16233]

Sub-pathway: (R)-pantothenate from (R)-pantoate and beta-alanine
Step 1 of 1: pantoate--beta-alanine ligase (AMP-forming) (EC 6.3.2.1). Genes: panC (HBH39_03255, A0A6G9QHM4)
  (R)-pantoate + beta-alanine + ATP = (R)-pantothenate + AMP + diphosphate + H(+) [RHEA:10912]
